A KEGG organism pathway
Organism: Collinsella sp. zg1085 (Prokaryotes > Bacteria > Actinomycetota > Collinsella)
The steps and any description are KEGG's general ones. This genome's genes are matched to them by orthology.

Reaction sequence 1 (genes listed for only part of it)
(1) D-Glyceraldehyde 3-phosphate + Pyruvate <=> 1-Deoxy-D-xylulose 5-phosphate. Pyruvate + D-Glyceraldehyde 3-phosphate <=> 1-Deoxy-D-xylulose 5-phosphate + CO2 (R05636, EC 2.2.1.7). Catalysed by 1-deoxy-D-xylulose-5-phosphate synthase: KPC83_01375, KPC83_01555.
(2) 1-Deoxy-D-xylulose 5-phosphate => 2-C-Methyl-D-erythritol 4-phosphate. 2-C-Methyl-D-erythritol 4-phosphate + NADP+ <=> 1-Deoxy-D-xylulose 5-phosphate + NADPH + H+ (R05688, EC 1.1.1.267). Catalysed by 1-deoxy-D-xylulose-5-phosphate reductoisomerase: dxr (KPC83_04055).
(3) 2-C-Methyl-D-erythritol 4-phosphate => 4-(Cytidine 5'-diphospho)-2-C-methyl-D-erythritol. 2-C-Methyl-D-erythritol 4-phosphate + CTP <=> 4-(Cytidine 5'-diphospho)-2-C-methyl-D-erythritol + Diphosphate (R05633, EC 2.7.7.60). Catalysed by 2-C-methyl-D-erythritol 4-phosphate cytidylyltransferase: ispD (KPC83_01880).
(4) 4-(Cytidine 5'-diphospho)-2-C-methyl-D-erythritol => 2-Phospho-4-(cytidine 5'-diphospho)-2-C-methyl-D-erythritol. 4-(Cytidine 5'-diphospho)-2-C-methyl-D-erythritol + ATP <=> 2-Phospho-4-(cytidine 5'-diphospho)-2-C-methyl-D-erythritol + ADP (R05634, EC 2.7.1.148). Catalysed by 4-diphosphocytidyl-2-C-methyl-D-erythritol kinase: ispE (KPC83_01840).
(5) 2-Phospho-4-(cytidine 5'-diphospho)-2-C-methyl-D-erythritol => 2-C-Methyl-D-erythritol 2,4-cyclodiphosphate. 2-Phospho-4-(cytidine 5'-diphospho)-2-C-methyl-D-erythritol <=> 2-C-Methyl-D-erythritol 2,4-cyclodiphosphate + CMP (R05637, EC 4.6.1.12). Catalysed by 2-C-methyl-D-erythritol 2,4-cyclodiphosphate synthase: ispF (KPC83_01885).
(6) 2-C-Methyl-D-erythritol 2,4-cyclodiphosphate => 1-Hydroxy-2-methyl-2-butenyl 4-diphosphate. 2-C-Methyl-D-erythritol 2,4-cyclodiphosphate + 2 Reduced ferredoxin <=> 1-Hydroxy-2-methyl-2-butenyl 4-diphosphate + H2O + 2 Oxidized ferredoxin (R08689, EC 1.17.7.1). Catalysed by (E)-4-hydroxy-3-methylbut-2-enyl-diphosphate synthase: ispG (KPC83_04045). Alternatively: 1-Hydroxy-2-methyl-2-butenyl 4-diphosphate + H2O + Oxidized flavodoxin <=> 2-C-Methyl-D-erythritol 2,4-cyclodiphosphate + Reduced flavodoxin (R10859, EC 1.17.7.3). Catalysed by (E)-4-hydroxy-3-methylbut-2-enyl-diphosphate synthase: ispG.
(7) 1-Hydroxy-2-methyl-2-butenyl 4-diphosphate => Isopentenyl diphosphate. 1-Hydroxy-2-methyl-2-butenyl 4-diphosphate + 2 Reduced ferredoxin + 2 H+ <=> Isopentenyl diphosphate + 2 Oxidized ferredoxin + H2O (R05884, EC 1.17.7.4). Catalysed by 4-hydroxy-3-methylbut-2-en-1-yl diphosphate reductase: KPC83_03980.
(8) Isopentenyl diphosphate <=> Dimethylallyl diphosphate. Reaction R01123. No gene is listed for this step.

Reaction sequence 2
(1) Dimethylallyl diphosphate + Isopentenyl diphosphate => Geranyl diphosphate. Dimethylallyl diphosphate + Isopentenyl diphosphate <=> Diphosphate + Geranyl diphosphate (R01658, EC 2.5.1.1). Catalysed by geranylgeranyl diphosphate synthase, type I: KPC83_00785.
(2) Geranyl diphosphate + Isopentenyl diphosphate => trans,trans-Farnesyl diphosphate. Geranyl diphosphate + Isopentenyl diphosphate <=> Diphosphate + trans,trans-Farnesyl diphosphate (R02003, EC 2.5.1.10). Catalysed by geranylgeranyl diphosphate synthase, type I: KPC83_00785.
(3) trans,trans-Farnesyl diphosphate + Isopentenyl diphosphate => Geranylgeranyl diphosphate. trans,trans-Farnesyl diphosphate + Isopentenyl diphosphate <=> Diphosphate + Geranylgeranyl diphosphate (R02061, EC 2.5.1.29). Catalysed by geranylgeranyl diphosphate synthase, type I: KPC83_00785.

Further reactions
Acetyl-CoA <=> Acetoacetyl-CoA. 2 Acetyl-CoA <=> CoA + Acetoacetyl-CoA (R00238, EC 2.3.1.9). Catalysed by acetyl-CoA C-acetyltransferase: KPC83_04785.
1-Hydroxy-2-methyl-2-butenyl 4-diphosphate => Dimethylallyl diphosphate. Dimethylallyl diphosphate + 2 Oxidized ferredoxin + H2O <=> 1-Hydroxy-2-methyl-2-butenyl 4-diphosphate + 2 Reduced ferredoxin + 2 H+ (R08210, EC 1.17.7.4). Catalysed by 4-hydroxy-3-methylbut-2-en-1-yl diphosphate reductase: KPC83_03980.
trans,trans-Farnesyl diphosphate => di-trans,poly-cis-Undecaprenyl diphosphate. trans,trans-Farnesyl diphosphate + 8 Isopentenyl diphosphate <=> di-trans,poly-cis-Undecaprenyl diphosphate + 8 Diphosphate (R06447, EC 2.5.1.31). Catalysed by undecaprenyl diphosphate synthase: KPC83_04065.

Name of this pathway: Terpenoid backbone biosynthesis - Collinsella sp. zg1085
KEGG pathway coll00900
Class: Metabolism > Metabolism of terpenoids and polyketides
